Organism: Capsella grandiflora
Source: PlantRegMap
Method: promoter scan with the factor's binding motif, no further support

Genes with the motif in their promoter (242):
Cagra.0096s0027, Cagra.0086s0053, Cagra.1752s0002, Cagra.6845s0034, Cagra.1365s0110, Cagra.0301s0061, Cagra.2179s0025, Cagra.5414s0021, Cagra.1136s0003, Cagra.8967s0007, Cagra.18298s0001, Cagra.1744s0008, Cagra.1569s0007, Cagra.7055s0012, Cagra.1613s0003, Cagra.1961s0050, Cagra.0448s0022, Cagra.1044s0002, Cagra.6420s0001, Cagra.2495s0033, Cagra.6254s0021, Cagra.0821s0005, Cagra.3364s0017, Cagra.30236s0001, Cagra.3264s0008,
Cagra.1696s0013, Cagra.0120s0004, Cagra.0084s0016, Cagra.2350s0056, Cagra.9217s0026, Cagra.0316s0062, Cagra.1508s0126, Cagra.3467s0052, Cagra.24722s0001, Cagra.6368s0005, Cagra.3262s0013, Cagra.4849s0006, Cagra.2179s0029, Cagra.1569s0014, Cagra.0753s0019, Cagra.0239s0071, Cagra.9730s0001, Cagra.1300s0009, Cagra.13389s0013, Cagra.2261s0006, Cagra.0096s0052, Cagra.1511s0008, Cagra.3501s0027, Cagra.1189s0003, Cagra.0926s0064,
Cagra.0990s0002, Cagra.1390s0036, Cagra.23063s0003, Cagra.0248s0098, Cagra.0860s0034, Cagra.2350s0069, Cagra.0562s0021, Cagra.0216s0018, Cagra.5458s0001, Cagra.12401s0001, Cagra.4091s0008, Cagra.9536s0008, Cagra.0736s0027, Cagra.0255s0029, Cagra.7607s0002, Cagra.0551s0023, Cagra.2240s0005, Cagra.6197s0018, Cagra.0352s0012, Cagra.20176s0001, Cagra.4622s0003, Cagra.6748s0007, Cagra.4111s0009, Cagra.8551s0004, Cagra.0925s0039,
Cagra.0909s0015, Cagra.4849s0003, Cagra.2236s0034, Cagra.0352s0007, Cagra.6400s0001, Cagra.14571s0007, Cagra.1226s0063, Cagra.1671s0267, Cagra.2117s0029, Cagra.1968s0033, Cagra.3924s0011, Cagra.1062s0029, Cagra.25977s0001, Cagra.3373s0017, Cagra.2238s0024, Cagra.5647s0018, Cagra.10427s0040, Cagra.0327s0005, Cagra.1777s0011, Cagra.8085s0006, Cagra.0434s0045, Cagra.2438s0033, Cagra.0004s0004, Cagra.2381s0003, Cagra.0926s0053,
Cagra.0568s0013, Cagra.3138s0013, Cagra.0380s0019, Cagra.5641s0003, Cagra.2374s0017, Cagra.2692s0033, Cagra.0537s0022, Cagra.1365s0111, Cagra.1036s0030, Cagra.2238s0023, Cagra.1968s0034, Cagra.1043s0016, Cagra.0450s0004, Cagra.1062s0009, Cagra.0716s0052, Cagra.1013s0030, Cagra.0535s0009, Cagra.9027s0001, Cagra.0380s0020, Cagra.0567s0023, Cagra.0998s0001, Cagra.4153s0001, Cagra.3373s0018, Cagra.1195s0005, Cagra.1131s0001,
Cagra.1626s0031, Cagra.8005s0001, Cagra.0592s0002, Cagra.10510s0006, Cagra.4003s0043, Cagra.1472s0002, Cagra.4395s0123, Cagra.0007s0033, Cagra.0430s0006, Cagra.0562s0028, Cagra.2471s0056, Cagra.13596s0008, Cagra.1561s0026, Cagra.3356s0089, Cagra.3691s0004, Cagra.0925s0056, Cagra.14891s0001, Cagra.0239s0009, Cagra.8641s0001, Cagra.5131s0011, Cagra.7974s0005, Cagra.0888s0010, Cagra.0551s0032, Cagra.20210s0001, Cagra.1111s0024,
Cagra.5306s0001, Cagra.0824s0100, Cagra.14900s0004, Cagra.2117s0028, Cagra.8130s0001, Cagra.3756s0008, Cagra.9063s0003, Cagra.0120s0003, Cagra.1148s0016, Cagra.0248s0082, Cagra.0926s0033, Cagra.3262s0018, Cagra.1183s0008, Cagra.1508s0167, Cagra.1508s0169, Cagra.2381s0004, Cagra.2714s0001, Cagra.5118s0031, Cagra.0787s0006, Cagra.0068s0011, Cagra.0007s0003, Cagra.0736s0018, Cagra.0946s0027, Cagra.0244s0008, Cagra.1671s0156,
Cagra.0824s0012, Cagra.1136s0002, Cagra.2766s0003, Cagra.3395s0006, Cagra.1225s0112, Cagra.1390s0028, Cagra.1626s0032, Cagra.7658s0001, Cagra.0342s0012, Cagra.4878s0006, Cagra.4395s0155, Cagra.4395s0154, Cagra.0179s0029, Cagra.1249s0007, Cagra.0551s0031, Cagra.1080s0021, Cagra.1261s0013, Cagra.2350s0055, Cagra.5074s0001, Cagra.0450s0003, Cagra.1508s0059, Cagra.2515s0067, Cagra.6704s0007, Cagra.0402s0026, Cagra.1365s0041,
Cagra.5249s0008, Cagra.0891s0078, Cagra.0567s0004, Cagra.2870s0001, Cagra.0418s0001, Cagra.5862s0021, Cagra.4268s0003, Cagra.1961s0011, Cagra.14044s0001, Cagra.4408s0005, Cagra.0686s0013, Cagra.26461s0001, Cagra.4122s0003, Cagra.1597s0019, Cagra.1961s0048, Cagra.6624s0012, Cagra.3598s0004, Cagra.4553s0035, Cagra.2097s0014, Cagra.0645s0008, Cagra.3706s0062, Cagra.0612s0009, Cagra.1626s0050, Cagra.2636s0014, Cagra.2495s0009,
Cagra.2381s0007, Cagra.4222s0003, Cagra.0483s0037, Cagra.6197s0005, Cagra.1504s0014, Cagra.0860s0033, Cagra.0248s0099, Cagra.0922s0011, Cagra.1261s0015, Cagra.0946s0038, Cagra.3834s0010, Cagra.0068s0010, Cagra.2625s0014, Cagra.10510s0013, Cagra.6321s0001, Cagra.5458s0002, Cagra.17308s0003

Regulon: Cagra.1508s0156 targets
